Glycerol degradation via glycerol kinase pathway in Dictyostelium purpureum

Class: Polyol metabolism. Proteins placed by automatic annotation (unreviewed entries).

Sub-pathway: sn-glycerol 3-phosphate from glycerol
Step 1 of 1: glycerol kinase (EC 2.7.1.30). Genes: DICPUDRAFT_34436 (F0ZMQ4)
  glycerol + ATP = sn-glycerol 3-phosphate + ADP + H(+) [RHEA:21644]

Not placed at a step:
Other members. Genes: DICPUDRAFT_28891 (F0ZCK1)
